Siroheme biosynthesis in Moelleriella libera RCEF 2490

Class: Porphyrin-containing compound metabolism. Proteins placed by automatic annotation (unreviewed entries).

Sub-pathway: sirohydrochlorin from precorrin-2
Step 1 of 1: precorrin-2 dehydrogenase (EC 1.3.1.76). Genes: AAL_00951 (A0A166VBQ2)
  precorrin-2 + NAD(+) = sirohydrochlorin + NADH + 2 H(+) [RHEA:15613]
